Pathway: SNARE interactions in vesicular transport - Dendronephthya gigantea (soft corals)
KEGG pathway dgt04130
Organism: Dendronephthya gigantea (soft corals) (Eukaryotes > Animals > other Eumetazoa > Cnidarians)
Projected from a reference pathway through KEGG orthologs, so not all of it need apply to this organism.
Class: Genetic Information Processing > Folding, sorting and degradation

Interactions and regulation (reference wiring, genes placed by orthology):
* Key: -> activation, -| inhibition, => induced expression, =| repressed expression, --- binding, -+- dissociation, ..> indirect effect, -/- lost interaction, ... state change.
* 114518173 [VAMP3]/114518174 [VAMP3] -> 114523728 [STX1A]
* 114519194 [VAMP4] -> 114523728 [STX1A]
* 114519194 [VAMP4] -> the complex of 114532731 [STX16] + 114530385 [STX6] + 114520238 [VTI1]/114528596 [VTI1]
* 114515741 [YKT6] -> the complex of 114520238 [VTI1]/114528596 [VTI1] + 114529067 [STX8]
* 114518188 [BET1]/114522988 [BET1] -> the complex of 114530273 [SEC22] + 114531626 [GOSR2] + 114532398 [STX5]
* 114530273 [SEC22] -> the complex of 114516192 [SEC20] + 114522464 [USE1] + 114516298 [STX18]

Genes:
* 114523728: syntaxin-like [K04560]
* 114532731: syntaxin-16-like [K08489]
* 114532398: syntaxin-5-like [K08490]
* 114517750: syntaxin-17-like isoform X1 [K08491]
* 114516298: syntaxin-18-like [K08492]
* 114520238: vesicle transport through interaction with t-SNAREs homolog 1B-like [K08493]
* 114528596: vesicle transport through interaction with t-SNAREs homolog 1A-like [K08493]
* 114520342: Golgi SNAP receptor complex member 1-like [K08495]
* 114531626: Golgi SNAP receptor complex member 2-like [K08496]
* 114516192: vesicle transport protein SEC20-like [K08497]
* 114530385: syntaxin-6-like [K08498]
* 114529067: syntaxin-8-like [K08501]
* 114518188: BET1-like protein [K08504]
* 114522988: BET1 homolog [K08504]
* 114522464: vesicle transport protein USE1-like [K08507]
* 114518173: vesicle-associated membrane protein 3-like [K13505]
* 114518174: vesicle-associated membrane protein 3-like [K13505]
* 114519194: synaptobrevin homolog 1-like [K08513]
* 114526134: vesicle-associated membrane protein 7-like [K08515]
* 114538936: vesicle-associated membrane protein 7-like [K08515]
* 114515741: synaptobrevin homolog YKT6-like [K08516]
* 114530273: vesicle-trafficking protein SEC22b-like [K08517]
